Oxidative Phosphorylation in Nitrosococcus watsonii C 113
Subsystem of EMBL GEMs Nitrosococcus watsonii C 113, a genome-scale metabolic model of Nitrosococcus watsonii C 113. It holds 20 reactions and 42 genes.
The model file names no subsystems; reactions are grouped by the subsystem or pathway that their identifiers have in BiGG, VMH, KEGG or MetaCyc, so a group may be only a fragment of its pathway.

- ADP [cytosol] + Phosphate [cytosol] + 4 H+ [periplasm] => ATP [cytosol] + 3 H+ [cytosol] + H2O [cytosol]. ATP synthase (four protons for one ATP) (periplasm) (EC 3.6.3.14), encoded by WP_013221905.1 and WP_013221906.1 and WP_013221907.1 and WP_013221909.1 and WP_013221910.1 and WP_013221911.1 and WP_013221912.1 and WP_041351076.1.
- ATP [cytosol] + H2O [cytosol] + Calcium [extracellular space] => ADP [cytosol] + Calcium [cytosol] + H+ [cytosol] + Phosphate [cytosol]. Calcium transport via ABC system (EC 3.6.3.8), encoded by WP_013220650.1.
- 4 H+ [cytosol] + 0.5 O2 [periplasm] + 2 Ferrocytochrome c6 [periplasm] => 2 H+ [periplasm] + H2O [periplasm] + 2 Ferricytochrome c6 [periplasm]. Cytochrome c oxidase, synechocystis (2 protons), no gene assigned.
- Glycerol 3-phosphate + Ubiquinone-8 => Dihydroxyacetone phosphate + Ubiquinol-8 in the cytosol. Glycerol-3-phosphate dehydrogenase (ubiquinone-8), encoded by WP_013221611.1.
- Ubiquinone-8 [cytosol] + D-Glucose [extracellular space] + H2O [extracellular space] => Ubiquinol-8 [cytosol] + D-Gluconate [extracellular space] + H+ [extracellular space]. Glucose dehydrogenase (ubiquinone-8 as acceptor), encoded by WP_013220294.1.
- Ubiquinone-8 [cytosol] + D-Glucose [periplasm] + H2O [periplasm] => Ubiquinol-8 [cytosol] + D-Gluconate [periplasm] + H+ [periplasm]. Glucose dehydrogenase (ubiquinone-8 as acceptor) (periplasm), encoded by WP_013220294.1.
- H+ + Menaquinone 8 + NADH => Menaquinol 8 + NAD+ in the cytosol. NADH dehydrogenase (menaquinone-8 & 0 protons), encoded by WP_013219273.1.
- 4 H+ [cytosol] + NADH [cytosol] + Ubiquinone-8 [cytosol] => NAD+ [cytosol] + Ubiquinol-8 [cytosol] + 3 H+ [periplasm]. NADH dehydrogenase (ubiquinone-8 & 3 protons) (periplasm) (EC 1.6.5.3), encoded by WP_013220839.1 and WP_013220840.1 and WP_013220841.1 and WP_013220842.1 and WP_013220844.1 and WP_013220845.1 and WP_013220846.1 and WP_013220847.1 and WP_013220848.1 and WP_013220849.1 and WP_013220850.1 and WP_013220851.1 and WP_041350655.1.
- H+ + NADH + Ubiquinone-8 => NAD+ + Ubiquinol-8 in the cytosol. NADH dehydrogenase (ubiquinone-8 ), encoded by WP_013221467.1.
- H+ + NADPH + Ubiquinone-8 => NADP+ + Ubiquinol-8 in the cytosol. NADPH Quinone Reductase (Ubiquinone-8), encoded by WP_041350853.1.
- H+ + Menaquinone 8 + NADPH => Menaquinol 8 + NADP+ in the cytosol. NADPH Quinone Reductase (Menaquinone-8), encoded by WP_013219273.1.
- NAD+ + NADPH => NADH + NADP+ in the cytosol. NAD transhydrogenase (EC 1.6.1.3), encoded by WP_013219442.1 and WP_013219443.1.
- H+ + NADPH + Ubiquinone => NADP+ + Ubiquinol in the cytosol. QRr, encoded by WP_041350853.1.
- FADH2 + Ubiquinone-8 => FAD + Ubiquinol-8 in the cytosol. Succinate dehyrdogenase, encoded by WP_013219722.1 and WP_013219724.1 and WP_013219725.1 and WP_041350859.1.
- Ubiquinone-8 + Succinate => Fumarate + Ubiquinol-8 in the cytosol. Succinate dehydrogenase (irreversible), encoded by WP_013219722.1 and WP_013219724.1 and WP_013219725.1 and WP_041350859.1.
- NADH [cytosol] + NADP+ [cytosol] + 2 H+ [extracellular space] => 2 H+ [cytosol] + NAD+ [cytosol] + NADPH [cytosol]. NAD(P) transhydrogenase (EC 1.6.1.1), encoded by WP_013219442.1 and WP_013219443.1.
- NADH [cytosol] + NADP+ [cytosol] + 2 H+ [periplasm] => 2 H+ [cytosol] + NAD+ [cytosol] + NADPH [cytosol]. NAD(P) transhydrogenase (periplasm) (EC 1.6.1.1), encoded by WP_013219442.1 and WP_013219443.1.
- H+ + NADPH + Oxidized thioredoxin => NADP+ + Reduced thioredoxin in the cytosol. Thioredoxin reductase (NADPH) (EC 1.8.1.9), encoded by WP_013221590.1 or (WP_013219607.1 and WP_013221590.1).
- 0.5 O2 + 2 Ferrocytochrome c C42H53FeN8O6S2 => H2O + 2 Ferricytochrome c in the cytosol. CYO1b, encoded by WP_013221873.1 and WP_013221876.1 and WP_013221877.1 and WP_041350808.1.
- 2 H+ [cytosol] + Ubiquinol-8 [cytosol] + 2 Ferricytochrome c [cytosol] => Ubiquinone-8 [cytosol] + 2 H+ [periplasm] + 2 Ferrocytochrome c C42H53FeN8O6S2 [cytosol]. CYO1 KT, encoded by WP_013219471.1 and WP_013219472.1 and WP_013219473.1.

Genes: WP_013221905.1, WP_013221906.1, WP_013221907.1, WP_013221909.1, WP_013221910.1, WP_013221911.1, WP_013221912.1, WP_041351076.1, WP_013220650.1, WP_013221873.1, WP_013221876.1, WP_013221877.1, WP_041350808.1, WP_013219471.1, WP_013219472.1, WP_013219473.1, WP_013221611.1, WP_013220294.1, WP_013219273.1, WP_013220839.1, WP_013220840.1, WP_013220841.1, WP_013220842.1, WP_013220844.1, WP_013220845.1, WP_013220846.1, WP_013220847.1, WP_013220848.1, WP_013220849.1, WP_013220850.1, WP_013220851.1, WP_041350655.1, WP_013221467.1, WP_041350853.1, WP_013219442.1, WP_013219443.1, WP_013219722.1, WP_013219724.1, WP_013219725.1, WP_041350859.1, WP_013221590.1, WP_013219607.1